L-histidine biosynthesis in Roseivirga misakiensis

Class: Amino-acid biosynthesis. Proteins placed by automatic annotation (unreviewed entries).

Sub-pathway: L-histidine from 5-phospho-alpha-D-ribose 1-diphosphate
Step 1 of 9: ATP phosphoribosyltransferase (EC 2.4.2.17). Genes: hisG (BFP71_09850, A0A1E5SL42)
  1-(5-phospho-beta-D-ribosyl)-ATP + diphosphate = 5-phospho-alpha-D-ribose 1-diphosphate + ATP [RHEA:18473]
Step 3 of 9: phosphoribosyl-AMP cyclohydrolase (EC 3.5.4.19); phosphoribosyl-ATP diphosphatase (EC 3.6.1.31). Genes: hisI (BFP71_16970, A0A1E5T167)
  1-(5-phospho-beta-D-ribosyl)-5'-AMP + H2O = 1-(5-phospho-beta-D-ribosyl)-5-[(5-phospho-beta-D-ribosylamino)methylideneamino]imidazole-4-carboxamide [RHEA:20049]
  1-(5-phospho-beta-D-ribosyl)-ATP + H2O = 1-(5-phospho-beta-D-ribosyl)-5'-AMP + diphosphate + H(+) [RHEA:22828]
Step 4 of 9: 1-(5-phosphoribosyl)-5-[(5-phosphoribosylamino)methylideneamino]imidazole-4-carboxamide isomerase (EC 5.3.1.16). Genes: hisA (BFP71_16980, A0A1E5T174), hisA (BFP71_00240, A0A1E5T7X7)
  1-(5-phospho-beta-D-ribosyl)-5-[(5-phospho-beta-D-ribosylamino)methylideneamino]imidazole-4-carboxamide = 5-[(5-phospho-1-deoxy-D-ribulos-1-ylimino)methylamino]-1-(5-phospho-beta-D-ribosyl)imidazole-4-carboxamide [RHEA:15469]
Step 5 of 9: imidazole glycerol-phosphate synthase (EC 4.3.2.10). Genes: hisF (BFP71_16975, A0A1E5T160)
  5-[(5-phospho-1-deoxy-D-ribulos-1-ylimino)methylamino]-1-(5-phospho-beta-D-ribosyl)imidazole-4-carboxamide + L-glutamine = D-erythro-1-(imidazol-4-yl)glycerol 3-phosphate + 5-amino-1-(5-phospho-beta-D-ribosyl)imidazole-4-carboxamide + L-glutamate + H(+) [RHEA:24793]
Step 5 of 9: imidazole glycerol-phosphate synthase (EC 4.3.2.10); glutaminase (EC 3.5.1.2). Genes: hisH (BFP71_16985, A0A1E5T154)
  5-[(5-phospho-1-deoxy-D-ribulos-1-ylimino)methylamino]-1-(5-phospho-beta-D-ribosyl)imidazole-4-carboxamide + L-glutamine = D-erythro-1-(imidazol-4-yl)glycerol 3-phosphate + 5-amino-1-(5-phospho-beta-D-ribosyl)imidazole-4-carboxamide + L-glutamate + H(+) [RHEA:24793]
  L-glutamine + H2O = L-glutamate + NH4(+) [RHEA:15889]
Step 6 of 9: imidazoleglycerol-phosphate dehydratase (EC 4.2.1.19); histidinol-phosphatase (EC 3.1.3.15). Genes: hisB (BFP71_09865, A0A1E5SLD0)
  D-erythro-1-(imidazol-4-yl)glycerol 3-phosphate = 3-(imidazol-4-yl)-2-oxopropyl phosphate + H2O [RHEA:11040]
  L-histidinol phosphate + H2O = L-histidinol + phosphate [RHEA:14465]
Step 7 of 9: histidinol-phosphate transaminase (EC 2.6.1.9). Genes: hisC (BFP71_09860, A0A1E5T2C1)
  L-histidinol phosphate + 2-oxoglutarate = 3-(imidazol-4-yl)-2-oxopropyl phosphate + L-glutamate [RHEA:23744]
Step 9 of 9: histidinol dehydrogenase (EC 1.1.1.23). Genes: hisD (BFP71_09855, A0A1E5SL37)
  L-histidinol + 2 NAD(+) + H2O = L-histidine + 2 NADH + 3 H(+) [RHEA:20641]
